# Protein modification > phosphorylation > CAMK protein kinase superfamily > SNF1-related SnRK1 kinase complex > regulatory subunit betagamma

Organism: Oryza brachyantha
Source: MapMan bin assignment (PLAZA 5.0)

Genes assigned to this bin (1):
- LOC102722755 (sucrose nonfermenting 4-like protein)

Identifier: 18.4.5.1.4
Parent bin: Protein modification > phosphorylation > CAMK protein kinase superfamily > SNF1-related SnRK1 kinase complex
